Organism: Devosia crocina. Proteins placed by automatic annotation (unreviewed entries).

Sub-pathway: alpha-ribazole from 5,6-dimethylbenzimidazole
Step 1 of 2: nicotinate-nucleotide--dimethylbenzimidazole phosphoribosyltransferase (EC 2.4.2.21). Genes: SAMN05216456_2229 (A0A1I7NM89)
  5,6-dimethylbenzimidazole + nicotinate beta-D-ribonucleotide = alpha-ribazole 5'-phosphate + nicotinate + H(+) [RHEA:11196]

Pathway: alpha-ribazole biosynthesis (nucleoside biosynthesis) in Devosia crocina.
